One subsystem of AGORA2 Corynebacterium variabile DSM 44702, a genome-scale metabolic model of Corynebacterium variabile DSM 44702, version 2.01: 7 reactions and 10 genes.

reaction | equation | compartment | EC | gene rule | PMID
D-alanine--D-alanine ligase (EC 6.3.2.4) | 2 D-alanine + ATP → ADP + D-Alanyl-D-alanine + H+ + phosphate | cytosol | 6.3.2.4 | - | -
ala-L[c]:3-oxopropanoate aminotransferase | 2-methyl-3-oxopropanoate + L-alanine ⇌ (S)-3-aminoisobutyric acid + Pyruvate | cytosol | 2.6.1.18 | CVAR_RS13925 | -
L-Asparagine Amidohydrolase / Cyanoamino Acid Metabolism / Nitrogen Metabolism Ec:3.5.1.1 Ec:3.5.1.38 | L-asparagine + H2O → L-aspartate + Ammonium | cytosol | 3.5.1.38 | CVAR_RS06255 | -
Argininosuccinate Synthase | L-aspartate + ATP + L-citrulline → AMP + N(omega)-(L-Arginino)succinate + H+ + Diphosphate | cytosol | 6.3.4.5 | CVAR_RS06690 | -
Argininosuccinate Lyase | N(omega)-(L-Arginino)succinate ⇌ L-arginine + Fumarate | cytosol | 4.3.2.1 | CVAR_RS06695 | -
L-aspartase | L-aspartate → Fumarate + Ammonium | cytosol | 4.3.1.1 | CVAR_RS13055 or CVAR_RS07570 | -
Aspartate Transaminase | 2-Oxoglutarate + L-aspartate ⇌ L-glutamate + Oxaloacetate | cytosol | 2.6.1.1 | CVAR_RS07060 or CVAR_RS07055 or CVAR_RS08840 or CVAR_RS03220 | -

Subsystem: Alanine and aspartate metabolism